Glutathione metabolism in Halcyon senegalensis

Class: Sulfur metabolism. Proteins placed by automatic annotation (unreviewed entries).

Member: gamma-glutamyltransferase (EC 2.3.2.2); glutathione gamma-glutamate hydrolase (EC 3.4.19.13). Genes: Ggt1 (HALSEN_R06335, A0A851ZA34)
  an N-terminal (5-L-glutamyl)-[peptide] + an alpha-amino acid = 5-L-glutamyl amino acid + an N-terminal L-alpha-aminoacyl-[peptide] [RHEA:23904]
  glutathione + H2O = L-cysteinylglycine + L-glutamate [RHEA:28807]
  an S-substituted glutathione + H2O = an S-substituted L-cysteinylglycine + L-glutamate [RHEA:59468]
Member: gamma-glutamyltransferase (EC 2.3.2.2); glutathione gamma-glutamate hydrolase (EC 3.4.19.13); leukotriene-C4 hydrolase (EC 3.4.19.14). Genes: Ggt5 (HALSEN_R10192, A0A851Z5M4)
  an N-terminal (5-L-glutamyl)-[peptide] + an alpha-amino acid = 5-L-glutamyl amino acid + an N-terminal L-alpha-aminoacyl-[peptide] [RHEA:23904]
  glutathione + H2O = L-cysteinylglycine + L-glutamate [RHEA:28807]
  an S-substituted glutathione + H2O = an S-substituted L-cysteinylglycine + L-glutamate [RHEA:59468]
  leukotriene C4 + H2O = leukotriene D4 + L-glutamate [RHEA:31563]
  S-[(2E,6E,10E)-geranylgeranyl]-L-glutathione + H2O = S-[(2E,6E,10E)-geranylgeranyl]-L-cysteinylglycine + L-glutamate [RHEA:65120]
Member: glutathione gamma-glutamate hydrolase (EC 3.4.19.13); gamma-glutamyltransferase (EC 2.3.2.2). Genes: Ggt7 (HALSEN_R04121, A0A851ZIA1)
  an S-substituted glutathione + H2O = an S-substituted L-cysteinylglycine + L-glutamate [RHEA:59468]
  an N-terminal (5-L-glutamyl)-[peptide] + an alpha-amino acid = 5-L-glutamyl amino acid + an N-terminal L-alpha-aminoacyl-[peptide] [RHEA:23904]
  glutathione + H2O = L-cysteinylglycine + L-glutamate [RHEA:28807]
